Tryptophan metabolism - Candidatus Methanomassiliicoccus intestinalis Issoire-Mx1
KEGG pathway mer00380
Organism: Candidatus Methanomassiliicoccus intestinalis Issoire-Mx1 (Prokaryotes > Archaea > Thermoplasmatota > Methanomassiliicoccus)
Genes are placed on KEGG's reference pathway by orthology. The organism may not use every step.
Class: Metabolism > Amino acid metabolism

Reactions
3-Hydroxyanthranilate => Cinnavalininate. 2 3-Hydroxyanthranilate + 4 Oxygen <=> Cinnavalininate + 2 Superoxide + 2 Hydrogen peroxide + 2 H+ (R02670, EC 1.11.1.6). Catalysed by catalase: MMINT_12690, MMINT_12710.
Acetoacetyl-CoA => Acetyl-CoA. 2 Acetyl-CoA <=> CoA + Acetoacetyl-CoA (R00238, EC 2.3.1.9). Catalysed by acetyl-CoA C-acetyltransferase: MMINT_15350, MMINT_19440.
